Lipoprotein biosynthesis (N-acyl transfer) in Actinokineospora terrae

Class: Protein modification. Proteins placed by automatic annotation (unreviewed entries).

Member: apolipoprotein N-acyltransferase (EC 2.3.1.269). Genes: lnt (SAMN04487818_102458, A0A1H9N1Y9)
  N-terminal S-1,2-diacyl-sn-glyceryl-L-cysteinyl-[lipoprotein] + a glycerophospholipid = N-acyl-S-1,2-diacyl-sn-glyceryl-L-cysteinyl-[lipoprotein] + a 2-acyl-sn-glycero-3-phospholipid + H(+) [RHEA:48228]
